A KEGG organism pathway
Organism: Francisella hispaniensis 3523 (Prokaryotes > Bacteria > other Gammaproteobacteria > Francisella)
Projected from a reference pathway through KEGG orthologs, so not all of it need apply to this organism.

[Genes]
  FN3523_0245: Preprotein translocase secY subunit [K03076]
  FN3523_1639: Preprotein translocase subunit SecE [K03073]
  FN3523_1689: preprotein translocase, subunit G, membrane protein [K03075]
  FN3523_0780: Protein-export membrane protein SecD [K03072]
  FN3523_0781: Protein-export membrane protein SecF [K03074]
  FN3523_0779: Preprotein translocase subunit YajC [K03210]
  FN3523_0052: OxaI/YidC membrane insertion protein [K03217]
  FN3523_0621: Protein export cytoplasm protein SecA ATPase RNA helicase [K03070; EC 7.4.2.8]
  FN3523_0105: Protein export cytoplasm chaperone protein (SecB, maintains protein to be exported in unfolded state) [K03071]
  FN3523_1573: Protein export cytoplasm chaperone protein (SecB, maintains protein to be exported in unfolded state) [K03071]
  FN3523_0942: Signal recognition particle, subunit Ffh SRP54 [K03106; EC 3.6.5.4]
  FN3523_1659: Signal recognition particle receptor protein FtsY (alpha subunit) [K03110]
  FN3523_1531: Signal peptidase I [K03100; EC 3.4.21.89]
  FN3523_0404: Lipoprotein signal peptidase [K03101; EC 3.4.23.36]

This pathway is Protein export - Francisella hispaniensis 3523.
KEGG pathway fcn03060
Class: Genetic Information Processing > Folding, sorting and degradation
